MapMan bin: RNA biosynthesis > RNA polymerase II-dependent transcription > transcription co-activation > SAGA complex > SPT recruitment module > assembly platform component TRA1
Species: Magnolia biondii
Database: MapMan bin assignment (PLAZA 5.0)
Identifier: 15.3.4.3.3.1
Parent bin: RNA biosynthesis > RNA polymerase II-dependent transcription > transcription co-activation > SAGA complex > SPT recruitment module

Genes assigned to this bin (2):
- MBI09_g12804_MAGBIO
- MBI14_g08214_MAGBIO
